One subsystem of EMBL GEMs Algoriphagus ornithinivorans DSM 15282, a genome-scale metabolic model of Algoriphagus ornithinivorans DSM 15282: 123 reactions and 37 genes.
The model file names no subsystems; reactions are grouped by the subsystem or pathway that their identifiers have in BiGG, VMH, KEGG or MetaCyc, so a group may be only a fragment of its pathway.

reaction | equation | compartment | EC | gene rule | PMID
3-oxoacyl-[acyl-carrier-protein] reductase (n-C4:0) | Acetoacetyl-ACP + H+ + NADPH ⇌ (3R)-3-Hydroxyacyl-[acyl-carrier protein] + NADP+ | cytosol | 1.1.1.100 | BM073_RS04785 [WP_091651205_1] or BM073_RS11340 [WP_091654205_1] or fabG [WP_091655398_1] | -
3-hydroxyacyl-[acyl-carrier-protein] dehydratase (n-C4:0) | (3R)-3-Hydroxyacyl-[acyl-carrier protein] → But-2-enoyl-[acyl-carrier protein] + H2O | cytosol | 4.2.1.58 | - | -
Enoyl-[acyl-carrier-protein] reductase (NADH) (n-C4:0) | But-2-enoyl-[acyl-carrier protein] + H+ + NADH → Butyryl-ACP (n-C4:0ACP) + NAD+ | cytosol | 2.3.1.- | BM073_RS08015 [WP_091652950_1] | -
3-oxoacyl-[acyl-carrier-protein] synthase (n-C6:0) | Butyryl-ACP (n-C4:0ACP) + H+ + Malonyl-[acyl-carrier protein] → 3-Oxohexanoyl-[acyl-carrier protein] + Acyl carrier protein + CO2 | cytosol | 2.3.1.86 | fabF [WP_091649811_1] or BM073_RS15470 [WP_091655265_1] | -
3-oxoacyl-[acyl-carrier-protein] reductase (n-C6:0) | 3-Oxohexanoyl-[acyl-carrier protein] + H+ + NADPH ⇌ (R)-3-Hydroxyhexanoyl-[acyl-carrier protein] + NADP+ | cytosol | 2.3.1.86 | BM073_RS04785 [WP_091651205_1] or BM073_RS11340 [WP_091654205_1] or fabG [WP_091655398_1] | -
3-hydroxyacyl-[acyl-carrier-protein] dehydratase (n-C6:0) | (R)-3-Hydroxyhexanoyl-[acyl-carrier protein] → H2O + Trans-Hex-2-enoyl-[acyl-carrier protein] | cytosol | 4.2.1.59 | - | -
Enoyl-[acyl-carrier-protein] reductase (NADH) (n-C6:0) | H+ + NADH + Trans-Hex-2-enoyl-[acyl-carrier protein] → Hexanoyl-ACP (n-C6:0ACP) + NAD+ | cytosol | 2.3.1.- | BM073_RS08015 [WP_091652950_1] | -
3-oxoacyl-[acyl-carrier-protein] synthase (n-C8:0) | H+ + Hexanoyl-ACP (n-C6:0ACP) + Malonyl-[acyl-carrier protein] → 3-Oxooctanoyl-[acyl-carrier protein] + Acyl carrier protein + CO2 | cytosol | 2.3.1.86 | fabF [WP_091649811_1] or BM073_RS15470 [WP_091655265_1] | -
3-oxoacyl-[acyl-carrier-protein] reductase (n-C8:0) | 3-Oxooctanoyl-[acyl-carrier protein] + H+ + NADPH ⇌ (R)-3-Hydroxyoctanoyl-[acyl-carrier protein] + NADP+ | cytosol | 2.3.1.86 | BM073_RS04785 [WP_091651205_1] or BM073_RS11340 [WP_091654205_1] or fabG [WP_091655398_1] | -
3-hydroxyacyl-[acyl-carrier-protein] dehydratase (n-C8:0) | (R)-3-Hydroxyoctanoyl-[acyl-carrier protein] → H2O + Trans-Oct-2-enoyl-[acyl-carrier protein] | cytosol | 4.2.1.59 | - | -
Enoyl-[acyl-carrier-protein] reductase (NADH) (n-C8:0) | H+ + NADH + Trans-Oct-2-enoyl-[acyl-carrier protein] → NAD+ + Octanoyl-ACP (n-C8:0ACP) | cytosol | 2.3.1.- | BM073_RS08015 [WP_091652950_1] | -
3-oxoacyl-[acyl-carrier-protein] synthase (n-C10:0) | H+ + Malonyl-[acyl-carrier protein] + Octanoyl-ACP (n-C8:0ACP) → 3-Oxodecanoyl-[acyl-carrier protein] + Acyl carrier protein + CO2 | cytosol | 2.3.1.86 | fabF [WP_091649811_1] or BM073_RS15470 [WP_091655265_1] | -
3-oxoacyl-[acyl-carrier-protein] reductase (n-C10:0) | 3-Oxodecanoyl-[acyl-carrier protein] + H+ + NADPH ⇌ (R)-3-Hydroxydecanoyl-[acyl-carrier protein] + NADP+ | cytosol | 2.3.1.86 | BM073_RS04785 [WP_091651205_1] or BM073_RS11340 [WP_091654205_1] or fabG [WP_091655398_1] | -
3-hydroxyacyl-[acyl-carrier-protein] dehydratase (n-C10:0) | (R)-3-Hydroxydecanoyl-[acyl-carrier protein] → H2O + Trans-Dec-2-enoyl-[acyl-carrier protein] | cytosol | 4.2.1.59 | - | -
Enoyl-[acyl-carrier-protein] reductase (NADH) (n-C10:0) | H+ + NADH + Trans-Dec-2-enoyl-[acyl-carrier protein] → Decanoyl-ACP (n-C10:0ACP) + NAD+ | cytosol | 2.3.1.- | BM073_RS08015 [WP_091652950_1] | -
3-oxoacyl-[acyl-carrier-protein] synthase (n-C12:0) | Decanoyl-ACP (n-C10:0ACP) + H+ + Malonyl-[acyl-carrier protein] → 3-Oxododecanoyl-[acyl-carrier protein] + Acyl carrier protein + CO2 | cytosol | 2.3.1.86 | fabF [WP_091649811_1] or BM073_RS15470 [WP_091655265_1] | -
3-oxoacyl-[acyl-carrier-protein] reductase (n-C12:0) | 3-Oxododecanoyl-[acyl-carrier protein] + H+ + NADPH ⇌ (R)-3-Hydroxydodecanoyl-[acyl-carrier protein] + NADP+ | cytosol | 2.3.1.86 | BM073_RS04785 [WP_091651205_1] or BM073_RS11340 [WP_091654205_1] or fabG [WP_091655398_1] | -
3-hydroxyacyl-[acyl-carrier-protein] dehydratase (n-C12:0) | (R)-3-Hydroxydodecanoyl-[acyl-carrier protein] → H2O + Trans-Dodec-2-enoyl-[acyl-carrier protein] | cytosol | 4.2.1.59 | - | -
Enoyl-[acyl-carrier-protein] reductase (NADH) (n-C12:0) | H+ + NADH + Trans-Dodec-2-enoyl-[acyl-carrier protein] → Dodecanoyl-ACP (n-C12:0ACP) + NAD+ | cytosol | 2.3.1.- | BM073_RS08015 [WP_091652950_1] | -
3-oxoacyl-[acyl-carrier-protein] synthase (n-C14:0) | Dodecanoyl-ACP (n-C12:0ACP) + H+ + Malonyl-[acyl-carrier protein] → 3-Oxotetradecanoyl-[acyl-carrier protein] + Acyl carrier protein + CO2 | cytosol | 2.3.1.86 | fabF [WP_091649811_1] or BM073_RS15470 [WP_091655265_1] | -
3-oxoacyl-[acyl-carrier-protein] reductase (n-C14:0) | 3-Oxotetradecanoyl-[acyl-carrier protein] + H+ + NADPH ⇌ (R)-3-Hydroxytetradecanoyl-[acyl-carrier protein] + NADP+ | cytosol | 2.3.1.86 | BM073_RS04785 [WP_091651205_1] or BM073_RS11340 [WP_091654205_1] or fabG [WP_091655398_1] | -
3-hydroxyacyl-[acyl-carrier-protein] dehydratase (n-C14:0) | (R)-3-Hydroxytetradecanoyl-[acyl-carrier protein] → H2O + Trans-Tetradec-2-enoyl-[acyl-carrier protein] | cytosol | 4.2.1.59 | - | -
Enoyl-[acyl-carrier-protein] reductase (NADH) (n-C14:0) | H+ + NADH + Trans-Tetradec-2-enoyl-[acyl-carrier protein] → Myristoyl-ACP (n-C14:0ACP) + NAD+ | cytosol | 2.3.1.- | BM073_RS08015 [WP_091652950_1] | -
3-oxoacyl-[acyl-carrier-protein] synthase (n-C16:0) | H+ + Malonyl-[acyl-carrier protein] + Myristoyl-ACP (n-C14:0ACP) → 3-Oxohexadecanoyl-[acyl-carrier protein] + Acyl carrier protein + CO2 | cytosol | 2.3.1.86 | fabF [WP_091649811_1] or BM073_RS15470 [WP_091655265_1] | -
3-oxoacyl-[acyl-carrier-protein] reductase (n-C16:0) | 3-Oxohexadecanoyl-[acyl-carrier protein] + H+ + NADPH ⇌ R-3-hydroxypalmitoyl-[acyl-carrier protein] + NADP+ | cytosol | 2.3.1.86 | BM073_RS04785 [WP_091651205_1] or BM073_RS11340 [WP_091654205_1] or fabG [WP_091655398_1] | -
3-hydroxyacyl-[acyl-carrier-protein] dehydratase (n-C16:0) | R-3-hydroxypalmitoyl-[acyl-carrier protein] → H2O + Trans-Hexadec-2-enoyl-[acyl-carrier protein] | cytosol | 4.2.1.59 | - | -
Enoyl-[acyl-carrier-protein] reductase (NADH) (n-C16:0) | H+ + NADH + Trans-Hexadec-2-enoyl-[acyl-carrier protein] → NAD+ + Palmitoyl-ACP (n-C16:0ACP) | cytosol | 1.3.1.9 | BM073_RS08015 [WP_091652950_1] | -
3-oxoacyl-[acyl-carrier-protein] synthase (n-C18:0) | H+ + Malonyl-[acyl-carrier protein] + Palmitoyl-ACP (n-C16:0ACP) → 3-Oxooctadecanoyl-[acyl-carrier protein] + Acyl carrier protein + CO2 | cytosol | 2.3.1.41 | fabF [WP_091649811_1] or BM073_RS15470 [WP_091655265_1] | -
3-oxoacyl-[acyl-carrier-protein] reductase (n-C18:0) | 3-Oxooctadecanoyl-[acyl-carrier protein] + H+ + NADPH ⇌ (R)-3-Hydroxyoctadecanoyl-[acyl-carrier protein] + NADP+ | cytosol | 1.1.1.100 | BM073_RS04785 [WP_091651205_1] or BM073_RS11340 [WP_091654205_1] or fabG [WP_091655398_1] | -
3-hydroxyacyl-[acyl-carrier-protein] dehydratase (n-C18:0) | (R)-3-Hydroxyoctadecanoyl-[acyl-carrier protein] → H2O + Trans-octadec-2-enoyl-[acyl-carrier protein] | cytosol | 4.2.1.61 | - | -
Enoyl-[acyl-carrier-protein] reductase (NADH) (n-C18:0) | H+ + NADH + Trans-octadec-2-enoyl-[acyl-carrier protein] → NAD+ + Octadecanoyl-ACP (n-C18:0ACP) | cytosol | 1.3.1.9 | BM073_RS08015 [WP_091652950_1] | -
Enoyl-[acyl-carrier-protein] reductase (NADPH) (n-C18:0) | H+ + NADPH + Trans-octadec-2-enoyl-[acyl-carrier protein] → NADP+ + Octadecanoyl-ACP (n-C18:0ACP) | cytosol | 1.3.1.10 | BM073_RS08015 [WP_091652950_1] | -
Acyl-[acyl-carrier-protein] synthetase (n-C14:0) | Acyl carrier protein + ATP + Tetradecanoate (n-C14:0) → AMP + Myristoyl-ACP (n-C14:0ACP) + Diphosphate | cytosol | 6.2.1.20 | - | -
Fatty-acyl-ACP hydrolase | H2O + Myristoyl-ACP (n-C14:0ACP) → Acyl carrier protein + H+ + Tetradecanoate (n-C14:0) | cytosol | 3.1.2.14 | BM073_RS12855 [WP_091654690_1] | -
Acyl-[acyl-carrier-protein] synthetase  (n-C14:1) | Acyl carrier protein + ATP + Tetradecenoate (n-C14:1) → AMP + Diphosphate + Cis-tetradec-7-enoyl-[acyl-carrier protein] (n-C14:1) | cytosol | 6.2.1.20 | - | -
3-oxoacyl-[acyl-carrier-protein] synthase (n-C16:1) | H+ + Malonyl-[acyl-carrier protein] + Cis-tetradec-7-enoyl-[acyl-carrier protein] (n-C14:1) → 3-oxo-cis-palm-9-eoyl-[acyl-carrier protein] + Acyl carrier protein + CO2 | cytosol | 2.3.1.41 | fabF [WP_091649811_1] or BM073_RS15470 [WP_091655265_1] | -
3-oxoacyl-[acyl-carrier-protein] reductase (n-C16:1) | 3-oxo-cis-palm-9-eoyl-[acyl-carrier protein] + H+ + NADPH → (R)-3-hydroxy-cis-palm-9-eoyl-[acyl-carrier protein] + NADP+ | cytosol | 1.1.1.100 | BM073_RS04785 [WP_091651205_1] or BM073_RS11340 [WP_091654205_1] or fabG [WP_091655398_1] | -
3-hydroxyacyl-[acyl-carrier-protein] dehydratase (n-C16:1) | (R)-3-hydroxy-cis-palm-9-eoyl-[acyl-carrier protein] → H2O + Trans-3-cis-9-palmitoleoyl-[acyl-carrier protein] | cytosol | 4.2.1.61 | - | -
Enoyl-[acyl-carrier-protein] reductase (NADH) (n-C16:1) | H+ + NADH + Trans-3-cis-9-palmitoleoyl-[acyl-carrier protein] → Cis-hexadec-9-enoyl-[acyl-carrier protein] (n-C16:1) + NAD+ | cytosol | 1.3.1.9 | BM073_RS08015 [WP_091652950_1] | -
3-oxoacyl-[acyl-carrier-protein] synthase (n-C18:1) | H+ + Cis-hexadec-9-enoyl-[acyl-carrier protein] (n-C16:1) + Malonyl-[acyl-carrier protein] → 3-oxo-cis-vacc-11-enoyl-[acyl-carrier protein] + Acyl carrier protein + CO2 | cytosol | 2.3.1.179 | fabF [WP_091649811_1] or BM073_RS15470 [WP_091655265_1] | -
3-oxoacyl-[acyl-carrier-protein] reductase (n-C18:1) | 3-oxo-cis-vacc-11-enoyl-[acyl-carrier protein] + H+ + NADPH → (R)-3-hydroxy-cis-vacc-11-enoyl-[acyl-carrier protein] + NADP+ | cytosol | 1.1.1.100 | BM073_RS04785 [WP_091651205_1] or BM073_RS11340 [WP_091654205_1] or fabG [WP_091655398_1] | -
3-hydroxyacyl-[acyl-carrier-protein] dehydratase (n-C18:1) | (R)-3-hydroxy-cis-vacc-11-enoyl-[acyl-carrier protein] → H2O + Trans-3-cis-11-vacceoyl-[acyl-carrier protein] | cytosol | 4.2.1.61 | - | -
Enoyl-[acyl-carrier-protein] reductase (NADH) (n-C18:1) | H+ + NADH + Trans-3-cis-11-vacceoyl-[acyl-carrier protein] → NAD+ + Cis-octadec-11-enoyl-[acyl-carrier protein] (n-C18:1) | cytosol | 1.3.1.9 | BM073_RS08015 [WP_091652950_1] | -
Enoyl-[acyl-carrier-protein] reductase (NADPH) (n-C18:1) | H+ + NADPH + Trans-3-cis-11-vacceoyl-[acyl-carrier protein] → NADP+ + Cis-octadec-11-enoyl-[acyl-carrier protein] (n-C18:1) | cytosol | 1.3.1.10 | BM073_RS08015 [WP_091652950_1] | -
Acyl-[acyl-carrier-protein] synthetase  (n-C16:0) | Acyl carrier protein + ATP + Hexadecanoate (n-C16:0) → AMP + Palmitoyl-ACP (n-C16:0ACP) + Diphosphate | cytosol | 6.2.1.20 | - | -
Fatty-acyl-ACP hydrolase | H2O + Palmitoyl-ACP (n-C16:0ACP) → Acyl carrier protein + H+ + Hexadecanoate (n-C16:0) | cytosol | 3.1.2.14 | BM073_RS12855 [WP_091654690_1] | -
Acyl-[acyl-carrier-protein] synthetase  (n-C16:1) | Acyl carrier protein + ATP + Hexadecenoate (n-C16:1) → AMP + Cis-hexadec-9-enoyl-[acyl-carrier protein] (n-C16:1) + Diphosphate | cytosol | - | - | -
Fatty-acyl-ACP hydrolase | H2O + Cis-hexadec-9-enoyl-[acyl-carrier protein] (n-C16:1) → Acyl carrier protein + H+ + Hexadecenoate (n-C16:1) | cytosol | 3.1.2.14 | BM073_RS12855 [WP_091654690_1] | -
Acyl-[acyl-carrier-protein] synthetase  (n-C18:1) | Acyl carrier protein + ATP + Octadecenoate (n-C18:1) → AMP + Cis-octadec-11-enoyl-[acyl-carrier protein] (n-C18:1) + Diphosphate | cytosol | - | - | -
Acyl-[acyl-carrier-protein] synthetase  (n-C18:0) | Acyl carrier protein + ATP + Octadecanoate (n-C18:0) → AMP + Octadecanoyl-ACP (n-C18:0ACP) + Diphosphate | cytosol | 6.2.1.20 | - | -
Acyl-[acyl-carrier-protein] synthetase  (n-C12:0) | Acyl carrier protein + ATP + Dodecanoate (n-C12:0) → AMP + Dodecanoyl-ACP (n-C12:0ACP) + Diphosphate | cytosol | 6.2.1. | - | -
Acyl-[acyl-carrier-protein] synthetase  (n-C10:0) | Acyl carrier protein + ATP + Decanoate (n-C10:0) → AMP + Decanoyl-ACP (n-C10:0ACP) + Diphosphate | cytosol | 6.2.1.20 | - | -
Fatty-acyl-ACP hydrolase | Decanoyl-ACP (n-C10:0ACP) + H2O → Acyl carrier protein + Decanoate (n-C10:0) + H+ | cytosol | 3.1.2.21 | BM073_RS12855 [WP_091654690_1] | -
Acyl-[acyl-carrier-protein] synthetase  (n-C8:0) | Acyl carrier protein + ATP + Octanoate (n-C8:0) → AMP + Octanoyl-ACP (n-C8:0ACP) + Diphosphate | cytosol | 6.2.1. | - | -
Fatty-acyl-ACP hydrolase | H2O + Octanoyl-ACP (n-C8:0ACP) → Acyl carrier protein + H+ + Octanoate (n-C8:0) | cytosol | 3.1.2.21 | BM073_RS12855 [WP_091654690_1] | -
Enoyl-[acyl-carrier-protein] reductase (NADPH) (n-C16:1) | H+ + NADPH + Trans-3-cis-9-palmitoleoyl-[acyl-carrier protein] → Cis-hexadec-9-enoyl-[acyl-carrier protein] (n-C16:1) + NADP+ | cytosol | 1.3.1.10 | BM073_RS08015 [WP_091652950_1] | -
Enoyl-[acyl-carrier-protein] reductase (NADPH) (n-C16:0) | H+ + NADPH + Trans-Hexadec-2-enoyl-[acyl-carrier protein] → NADP+ + Palmitoyl-ACP (n-C16:0ACP) | cytosol | 1.3.1.10 | BM073_RS08015 [WP_091652950_1] | -
Enoyl-[acyl-carrier-protein] reductase (NADPH) (n-C14:0) | H+ + NADPH + Trans-Tetradec-2-enoyl-[acyl-carrier protein] → Myristoyl-ACP (n-C14:0ACP) + NADP+ | cytosol | 2.3.1.86 | BM073_RS08015 [WP_091652950_1] | -
Enoyl-[acyl-carrier-protein] reductase (NADPH) (n-C12:0) | H+ + NADPH + Trans-Dodec-2-enoyl-[acyl-carrier protein] → Dodecanoyl-ACP (n-C12:0ACP) + NADP+ | cytosol | 2.3.1.86 | BM073_RS08015 [WP_091652950_1] | -
Enoyl-[acyl-carrier-protein] reductase (NADPH) (n-C10:0) | H+ + NADPH + Trans-Dec-2-enoyl-[acyl-carrier protein] → Decanoyl-ACP (n-C10:0ACP) + NADP+ | cytosol | 2.3.1.86 | BM073_RS08015 [WP_091652950_1] | -
Trans-2-decenoyl-ACP isomerase | Trans-Dec-2-enoyl-[acyl-carrier protein] ⇌ Cis-dec-3-enoyl-[acyl-carrier protein] (n-C10:1) | cytosol | - | - | -
3-oxoacyl-[acyl-carrier-protein] synthase (n-C12:1) | Cis-dec-3-enoyl-[acyl-carrier protein] (n-C10:1) + H+ + Malonyl-[acyl-carrier protein] → 3-oxo-cis-dodec-5-enoyl-[acyl-carrier protein] + Acyl carrier protein + CO2 | cytosol | 2.3.1.41 | fabF [WP_091649811_1] or BM073_RS15470 [WP_091655265_1] | -
3-oxoacyl-[acyl-carrier-protein] reductase (n-C12:1) | 3-oxo-cis-dodec-5-enoyl-[acyl-carrier protein] + H+ + NADPH → (R)-3-hydroxy-cis-dodec-5-enoyl-[acyl-carrier protein] + NADP+ | cytosol | 1.1.1.100 | BM073_RS04785 [WP_091651205_1] or BM073_RS11340 [WP_091654205_1] or fabG [WP_091655398_1] | -
3-hydroxyacyl-[acyl-carrier-protein] dehydratase (n-C12:1) | (R)-3-hydroxy-cis-dodec-5-enoyl-[acyl-carrier protein] → H2O + Trans-3-cis-5-dodecenoyl-[acyl-carrier protein] | cytosol | 4.2.1.61 | - | -
Enoyl-[acyl-carrier-protein] reductase (NADH) (n-C12:1) | H+ + NADH + Trans-3-cis-5-dodecenoyl-[acyl-carrier protein] → Cis-dodec-5-enoyl-[acyl-carrier protein] (n-C12:1) + NAD+ | cytosol | 1.3.1.9 | BM073_RS08015 [WP_091652950_1] | -
3-oxoacyl-[acyl-carrier-protein] synthase (n-C14:1) | Cis-dodec-5-enoyl-[acyl-carrier protein] (n-C12:1) + H+ + Malonyl-[acyl-carrier protein] → 3-oxo-cis-myristol-7-eoyl-[acyl-carrier protein] + Acyl carrier protein + CO2 | cytosol | 2.3.1.41 | fabF [WP_091649811_1] or BM073_RS15470 [WP_091655265_1] | -
3-oxoacyl-[acyl-carrier-protein] reductase (n-C14:1) | 3-oxo-cis-myristol-7-eoyl-[acyl-carrier protein] + H+ + NADPH → (R)-3-hydroxy-cis-myristol-7-eoyl-[acyl-carrier protein] + NADP+ | cytosol | 1.1.1.100 | BM073_RS04785 [WP_091651205_1] or BM073_RS11340 [WP_091654205_1] or fabG [WP_091655398_1] | -
3-hydroxyacyl-[acyl-carrier-protein] dehydratase (n-C14:1) | (R)-3-hydroxy-cis-myristol-7-eoyl-[acyl-carrier protein] → H2O + Trans-3-cis-7-myristoleoyl-[acyl-carrier protein] | cytosol | 4.2.1.61 | - | -
Enoyl-[acyl-carrier-protein] reductase (NADH) (n-C14:1) | H+ + NADH + Trans-3-cis-7-myristoleoyl-[acyl-carrier protein] → NAD+ + Cis-tetradec-7-enoyl-[acyl-carrier protein] (n-C14:1) | cytosol | 1.3.1.9 | BM073_RS08015 [WP_091652950_1] | -
Enoyl-[acyl-carrier-protein] reductase (NADPH) (n-C14:1) | H+ + NADPH + Trans-3-cis-7-myristoleoyl-[acyl-carrier protein] → NADP+ + Cis-tetradec-7-enoyl-[acyl-carrier protein] (n-C14:1) | cytosol | 1.3.1.10 | BM073_RS08015 [WP_091652950_1] | -
Enoyl-[acyl-carrier-protein] reductase (NADPH) (n-C12:1) | H+ + NADPH + Trans-3-cis-5-dodecenoyl-[acyl-carrier protein] → Cis-dodec-5-enoyl-[acyl-carrier protein] (n-C12:1) + NADP+ | cytosol | 1.3.1.10 | BM073_RS08015 [WP_091652950_1] | -
Enoyl-[acyl-carrier-protein] reductase (NADPH) (n-C8:0) | H+ + NADPH + Trans-Oct-2-enoyl-[acyl-carrier protein] → NADP+ + Octanoyl-ACP (n-C8:0ACP) | cytosol | 2.3.1.86 | BM073_RS08015 [WP_091652950_1] | -
Enoyl-[acyl-carrier-protein] reductase (NADPH) (n-C6:0) | H+ + NADPH + Trans-Hex-2-enoyl-[acyl-carrier protein] → Hexanoyl-ACP (n-C6:0ACP) + NADP+ | cytosol | 2.3.1.86 | BM073_RS08015 [WP_091652950_1] | -
Enoyl-[acyl-carrier-protein] reductase (NADPH) (n-C4:0) | But-2-enoyl-[acyl-carrier protein] + H+ + NADPH → Butyryl-ACP (n-C4:0ACP) + NADP+ | cytosol | 2.3.1.86 | BM073_RS08015 [WP_091652950_1] | -
D-alanine-D-alanine ligase (reversible) | 2 D-Alanine + ATP ⇌ ADP + D-Alanyl-D-alanine + H+ + Phosphate | cytosol | 6.3.2.4 | BM073_RS07345 [WP_091652614_1] | -
UDP-N-acetylmuramoyl-L-alanyl-D-glutamyl-meso-2,6-diaminopimeloyl-D-alanyl-D-alanine synthetase | D-Alanyl-D-alanine + ATP + UDP-N-acetylmuramoyl-L-alanyl-D-gamma-glutamyl-meso-2,6-diaminopimelate → ADP + H+ + Phosphate + UDP-N-acetylmuramoyl-L-alanyl-D-glutamyl-meso-2,6-diaminopimeloyl-D-alanyl-D-alanine | cytosol | 6.3.2.10 | BM073_RS16850 [WP_091655506_1] | -
Phospho-N-acetylmuramoyl-pentapeptide-transferase (meso-2,6-diaminopimelate) | Undecaprenyl phosphate + UDP-N-acetylmuramoyl-L-alanyl-D-glutamyl-meso-2,6-diaminopimeloyl-D-alanyl-D-alanine → Undecaprenyl-diphospho-N-acetylmuramoyl-L-alanyl-D-glutamyl-meso-2,6-diaminopimeloyl-D-alanyl-D-alanine + UMP | cytosol | 2.7.8.13 | mraY [WP_091651148_1] | -
UDP-N-acetylglucosamine-N-acetylmuramyl-(pentapeptide)pyrophosphoryl-undecaprenol N-acetylglucosamine transferase | UDP-N-acetyl-D-glucosamine + Undecaprenyl-diphospho-N-acetylmuramoyl-L-alanyl-D-glutamyl-meso-2,6-diaminopimeloyl-D-alanyl-D-alanine → H+ + Undecaprenyl-diphospho-N-acetylmuramoyl-(N-acetylglucosamine)-L-ala-D-glu-meso-2,6-diaminopimeloyl-D-ala-D-ala + UDP | cytosol | 2.4.1.227 | WP_091651140.1 | -
PBP substrate translocator | Undecaprenyl-diphospho-N-acetylmuramoyl-(N-acetylglucosamine)-L-ala-D-glu-meso-2,6-diaminopimeloyl-D-ala-D-ala [cytosol] ⇌ Undecaprenyl-diphospho-N-acetylmuramoyl-(N-acetylglucosamine)-L-ala-D-glu-meso-2,6-diaminopimeloyl-D-ala-D-ala [extracellular space] | several | - | - | -
Fatty-acid-CoA ligase (decanoate transport via vectoral Co-A coupling) | ATP [cytosol] + CoA [cytosol] + Decanoate (n-C10:0) [periplasm] + H+ [periplasm] → AMP [cytosol] + Decanoyl-CoA (n-C10:0CoA) [cytosol] + H+ [cytosol] + Diphosphate [cytosol] | several | - | BM073_RS02595 [WP_091649946_1] or BM073_RS11025 [WP_091654327_1] | -
Fatty-acid-CoA thioesterase (decanoate) | Decanoyl-CoA (n-C10:0CoA) + H2O → CoA + Decanoate (n-C10:0) + H+ | cytosol | 3.1.2.2 | - | -
Fatty-acid-CoA ligase (dodecanoate transport via vectoral Co-A coupling) | ATP [cytosol] + CoA [cytosol] + Dodecanoate (n-C12:0) [periplasm] + H+ [periplasm] → AMP [cytosol] + Dodecanoyl-CoA (n-C12:0CoA) [cytosol] + H+ [cytosol] + Diphosphate [cytosol] | several | - | BM073_RS02595 [WP_091649946_1] or BM073_RS11025 [WP_091654327_1] | -
Fatty-acid-CoA ligase (tetradecanoate transport via vectoral Co-A coupling) | ATP [cytosol] + CoA [cytosol] + H+ [periplasm] + Tetradecanoate (n-C14:0) [periplasm] → AMP [cytosol] + H+ [cytosol] + Diphosphate [cytosol] + Tetradecanoyl-CoA (n-C14:0CoA) [cytosol] | several | - | BM073_RS02595 [WP_091649946_1] or BM073_RS11025 [WP_091654327_1] | -
Fatty-acid-CoA thioesterase (tetradecanoate) | H2O + Tetradecanoyl-CoA (n-C14:0CoA) → CoA + H+ + Tetradecanoate (n-C14:0) | cytosol | 3.1.2.2 | BM073_RS03605 [WP_091650494_1] | -
Fatty-acid-CoA ligase (tetradecenoate transport via vectoral Co-A coupling) | ATP [cytosol] + CoA [cytosol] + H+ [periplasm] + Tetradecenoate (n-C14:1) [periplasm] → AMP [cytosol] + H+ [cytosol] + Diphosphate [cytosol] + Tetradecenoyl-CoA (n-C14:1CoA) [cytosol] | several | - | BM073_RS02595 [WP_091649946_1] | -
Fatty-acid-CoA thioesterase (tetradecenoate) | H2O + Tetradecenoyl-CoA (n-C14:1CoA) → CoA + H+ + Tetradecenoate (n-C14:1) | cytosol | - | - | -
Fatty-acid-CoA ligase (hexadecanoate transport via vectoral Co-A coupling) | ATP [cytosol] + CoA [cytosol] + H+ [periplasm] + Hexadecanoate (n-C16:0) [periplasm] → AMP [cytosol] + H+ [cytosol] + Palmitoyl-CoA (n-C16:0CoA) [cytosol] + Diphosphate [cytosol] | several | - | BM073_RS02595 [WP_091649946_1] or BM073_RS11025 [WP_091654327_1] | -
Fatty-acid-CoA thioesterase (hexadecanoate) | H2O + Palmitoyl-CoA (n-C16:0CoA) → CoA + H+ + Hexadecanoate (n-C16:0) | cytosol | 3.1.2.22 | BM073_RS03605 [WP_091650494_1] | -
Fatty-acid-CoA ligase (hexadecenoate transport via vectoral Co-A coupling) | ATP [cytosol] + CoA [cytosol] + H+ [periplasm] + Hexadecenoate (n-C16:1) [periplasm] → AMP [cytosol] + H+ [cytosol] + Hexadecenoyl-CoA (n-C16:1CoA) [cytosol] + Diphosphate [cytosol] | several | - | BM073_RS02595 [WP_091649946_1] | -
Fatty-acid-CoA thioesterase (hexadecenoate) | H2O + Hexadecenoyl-CoA (n-C16:1CoA) → CoA + H+ + Hexadecenoate (n-C16:1) | cytosol | - | BM073_RS03605 [WP_091650494_1] | -
Fatty-acid-CoA ligase (octadecanoate transport via vectoral Co-A coupling) | ATP [cytosol] + CoA [cytosol] + H+ [periplasm] + Octadecanoate (n-C18:0) [periplasm] → AMP [cytosol] + H+ [cytosol] + Diphosphate [cytosol] + Stearoyl-CoA (n-C18:0CoA) [cytosol] | several | - | BM073_RS02595 [WP_091649946_1] | -
Fatty-acid-CoA thioesterase (octadecanoate) | H2O + Stearoyl-CoA (n-C18:0CoA) → CoA + H+ + Octadecanoate (n-C18:0) | cytosol | 3.1.2.2 | - | -
Fatty-acid-CoA ligase (octadecenoate transport via vectoral Co-A coupling) | ATP [cytosol] + CoA [cytosol] + H+ [periplasm] + Octadecenoate (n-C18:1) [periplasm] → AMP [cytosol] + H+ [cytosol] + Octadecenoyl-CoA (n-C18:1CoA) [cytosol] + Diphosphate [cytosol] | several | - | BM073_RS02595 [WP_091649946_1] | -
Fatty-acid-CoA ligase (hexanoate transport via vectoral Co-A coupling) | ATP [cytosol] + CoA [cytosol] + H+ [periplasm] + Hexanoate (n-C6:0) [periplasm] → AMP [cytosol] + H+ [cytosol] + Hexanoyl-CoA (n-C6:0CoA) [cytosol] + Diphosphate [cytosol] | several | - | BM073_RS02595 [WP_091649946_1] or BM073_RS11025 [WP_091654327_1] | -
Fatty-acid-CoA ligase (octanoate transport via vectoral Co-A coupling) | ATP [cytosol] + CoA [cytosol] + H+ [periplasm] + Octanoate (n-C8:0) [periplasm] → AMP [cytosol] + H+ [cytosol] + Octanoyl-CoA (n-C8:0CoA) [cytosol] + Diphosphate [cytosol] | several | - | BM073_RS02595 [WP_091649946_1] or BM073_RS11025 [WP_091654327_1] | -
Glucosamine-1-phosphate N-acetyltransferase | Acetyl-CoA + D-Glucosamine 1-phosphate → N-Acetyl-D-glucosamine 1-phosphate + CoA + H+ | cytosol | 2.3.1.157 | BM073_RS00245 [WP_091649637_1] or BM073_RS04140 [WP_091650754_1] | -
UDP-N-acetylglucosamine diphosphorylase | N-Acetyl-D-glucosamine 1-phosphate + H+ + UTP → Diphosphate + UDP-N-acetyl-D-glucosamine | cytosol | 2.7.7.23 | BM073_RS00245 [WP_091649637_1] or BM073_RS04140 [WP_091650754_1] | -
UDP-N-acetylglucosamine 1-carboxyvinyltransferase | Phosphoenolpyruvate + UDP-N-acetyl-D-glucosamine → Phosphate + UDP-N-acetyl-3-O-(1-carboxyvinyl)-D-glucosamine | cytosol | 2.5.1.7 | murA [WP_091651329_1] | -
UDP-N-acetylenolpyruvoylglucosamine reductase | H+ + NADPH + UDP-N-acetyl-3-O-(1-carboxyvinyl)-D-glucosamine → NADP+ + UDP-N-acetylmuramate | cytosol | 1.3.1.98 | murB [WP_091653920_1] | -
UDP-N-acetylmuramoyl-L-alanine synthetase | L-Alanine + ATP + UDP-N-acetylmuramate → ADP + H+ + Phosphate + UDP-N-acetylmuramoyl-L-alanine | cytosol | 6.3.2.8 | murC [WP_091651137_1] | -
UDP-N-acetylmuramoyl-L-alanyl-D-glutamate synthetase | ATP + D-Glutamate + UDP-N-acetylmuramoyl-L-alanine → ADP + H+ + Phosphate + UDP-N-acetylmuramoyl-L-alanyl-D-glutamate | cytosol | 6.3.2.9 | murD [WP_091651146_1] | -
UDP-N-acetylmuramoyl-L-alanyl-D-glutamyl-meso-2,6-diaminopimelate synthetase | Meso-2,6-Diaminoheptanedioate + ATP + UDP-N-acetylmuramoyl-L-alanyl-D-glutamate → ADP + H+ + Phosphate + UDP-N-acetylmuramoyl-L-alanyl-D-gamma-glutamyl-meso-2,6-diaminopimelate | cytosol | 6.3.2.13 | BM073_RS04685 [WP_091651151_1] | -
Alpha-D-glucose cytidylyltransferase | CTP + D-Glucose 1-phosphate + H+ ⇌ Diphosphate + CDP-glucose | cytosol | 2.7.7.33 | - | -
CDP glucose 4 6 dehydratase | CDP-glucose → H2O + CDP-4-dehydro-6-deoxy-D-glucose | cytosol | 4.2.1.45 | - | -
CDP 4 dehydro 6 deoxyglucose reductase | H+ + NADH + CDP-4-dehydro-6-deoxy-D-glucose → H2O + NAD+ + CDP-4-dehydro-3-6-dideoxy-D-glucose | cytosol | - | - | -
CDP abequose synthase | H+ + NADH + CDP-4-dehydro-3-6-dideoxy-D-glucose → NAD+ + CDP-abequose | cytosol | - | - | -
Abequosyl transferase | CDP-abequose + Undecaprenyl diphosphate galactose-rhamnose-mannose → CDP + H+ + Undecaprenyl diphosphate galactose-rhamnose-mannose-abequose | cytosol | - | - | -
O-antigen Acetyl-Transferase | Acetyl-CoA + Undecaprenyl diphosphate galactose-rhamnose-mannose-abequose → CoA + Undecaprenyl diphosphate galactose-rhamnose-mannose-abequose-acetyl | cytosol | - | - | -
Glucose-1-phosphate thymidylyltransferase | DTTP + D-Glucose 1-phosphate + H+ → DTDPglucose + Diphosphate | cytosol | 2.7.7.24 | rfbA [WP_091650610_1] or BM073_RS12000 [WP_091654461_1] | -
DTDPglucose 4,6-dehydratase | DTDPglucose → DTDP-4-dehydro-6-deoxy-D-glucose + H2O | cytosol | 4.2.1.46 | BM073_RS02165 [WP_091649742_1] or rfbB [WP_091650463_1] or BM073_RS11285 [WP_091654186_1] or BM073_RS11995 [WP_091654460_1] | -
DTDP-4-dehydrorhamnose 3,5-epimerase | DTDP-4-dehydro-6-deoxy-D-glucose → DTDP-4-dehydro-6-deoxy-L-mannose | cytosol | 5.1.3.13 | rfbC [WP_091653515_1] | -
DTDP-4-dehydrorhamnose reductase | DTDP-4-dehydro-6-deoxy-L-mannose + H+ + NADPH → DTDP-L-rhamnose + NADP+ | cytosol | 1.1.1.133 | BM073_RS00275 [WP_091648655_1] | -
Rhamnosyl transferase | DTDP-L-rhamnose + Undecaprenyl diphosphate galactose → DTDP + H+ + Undecaprenyl diphosphate galactose-rhamnose | cytosol | - | - | -
Mannosyl transferase | GDP-D-mannose + Undecaprenyl diphosphate galactose-rhamnose → GDP + H+ + Undecaprenyl diphosphate galactose-rhamnose-mannose | cytosol | - | - | -
UTP-glucose-1-phosphate uridylyltransferase (irreversible) | D-Glucose 1-phosphate + H+ + UTP → Diphosphate + UDPglucose | cytosol | 2.7.7.9 | - | -
UDPglucose 6-dehydrogenase | H2O + 2 NAD+ + UDPglucose → 3 H+ + 2 NADH + UDP-D-glucuronate | cytosol | 1.1.1.22 | BM073_RS12320 [WP_091654537_1] | -
Glutamine-fructose-6-phosphate transaminase | D-Fructose 6-phosphate + L-Glutamine → D-Glucosamine 6-phosphate + L-Glutamate | cytosol | 2.6.1.16 | glmS [WP_091653220_1] | -
Phosphoglucosamine mutase | D-Glucosamine 1-phosphate ⇌ D-Glucosamine 6-phosphate | cytosol | 5.4.2.10 | - | -
Mannose-1-phosphate guanylyltransferase (GDP) | GDP + H+ + D-Mannose 1-phosphate → GDP-D-mannose + Phosphate | cytosol | 2.7.7.22 | BM073_RS00980 [WP_091649032_1] or BM073_RS01530 [WP_091649310_1] or BM073_RS17000 [WP_091655539_1] | -
Myo-inositol 1-phosphatase | H2O + 1D-myo-Inositol 1-phosphate → Myo-Inositol + Phosphate | cytosol | 3.1.3.25 | BM073_RS09515 [WP_091653558_1] | -
Undecaprenyl-diphosphatase | H2O + Undecaprenyl diphosphate → H+ + Phosphate + Undecaprenyl phosphate | cytosol | - | BM073_RS06160 [WP_091651929_1] or BM073_RS12450 [WP_091654565_1] | -
Undecaprenol-phosphate galactosephosphotransferase | 2 H+ + Undecaprenyl phosphate + UDPgalactose → UMP + Undecaprenyl diphosphate galactose | cytosol | - | - | -
Undecaprenyl-diphosphatase (periplasm) | H2O + Undecaprenyl diphosphate → H+ + Phosphate + Undecaprenyl phosphate | extracellular space | - | BM073_RS06160 [WP_091651929_1] | -

Subsystem: Cell Envelope Biosynthesis